Lipoprotein biosynthesis (signal peptide cleavage) in Imhoffiella purpurea

Class: Protein modification. Proteins placed by automatic annotation (unreviewed entries).

Other members. Genes: lspA (D779_1091, W9V7Z8)
